Organism: Sinosporangium album. Proteins placed by automatic annotation (unreviewed entries).

Sub-pathway: isopentenyl diphosphate from 1-deoxy-D-xylulose 5-phosphate
Step 1 of 6: 1-deoxy-D-xylulose-5-phosphate reductoisomerase (EC 1.1.1.267). Genes: dxr (SAMN05421505_10221, A0A1G7RS29)
  2-C-methyl-D-erythritol 4-phosphate + NADP(+) = 1-deoxy-D-xylulose 5-phosphate + NADPH + H(+) [RHEA:13717]
Step 2 of 6: 2-C-methyl-D-erythritol 4-phosphate cytidylyltransferase (EC 2.7.7.60). Genes: ispD (SAMN05421505_106153, A0A1G7W1M0)
  2-C-methyl-D-erythritol 4-phosphate + CTP + H(+) = 4-CDP-2-C-methyl-D-erythritol + diphosphate [RHEA:13429]
Step 3 of 6: 4-(cytidine 5'-diphospho)-2-C-methyl-D-erythritol kinase (EC 2.7.1.148). Genes: ispE (SAMN05421505_112154, A0A1G8AH10)
  4-CDP-2-C-methyl-D-erythritol + ATP = 4-CDP-2-C-methyl-D-erythritol 2-phosphate + ADP + H(+) [RHEA:18437]
Step 4 of 6: 2-C-methyl-D-erythritol 2,4-cyclodiphosphate synthase (EC 4.6.1.12). Genes: ispF (SAMN05421505_14627, A0A1G8JZX9)
  4-CDP-2-C-methyl-D-erythritol 2-phosphate = 2-C-methyl-D-erythritol 2,4-cyclic diphosphate + CMP [RHEA:23864]
Step 5 of 6: (E)-4-hydroxy-3-methylbut-2-enyl-diphosphate synthase (flavodoxin) (EC 1.17.7.3). Genes: ispG (SAMN05421505_10223, A0A1G7RSJ4), ispG (SAMN05421505_113192, A0A1G8B9E4)
  (2E)-4-hydroxy-3-methylbut-2-enyl diphosphate + oxidized [flavodoxin] + H2O + 2 H(+) = 2-C-methyl-D-erythritol 2,4-cyclic diphosphate + reduced [flavodoxin] [RHEA:43604]
Step 6 of 6: 4-hydroxy-3-methylbut-2-enyl diphosphate reductase (EC 1.17.7.4). Genes: ispH (SAMN05421505_10358, A0A1G7T1F4), ispH (SAMN05421505_10948, A0A1G7XZP8), ispH (SAMN05421505_113189, A0A1G8B7N6)
  dimethylallyl diphosphate + 2 oxidized [2Fe-2S]-[ferredoxin] + H2O = (2E)-4-hydroxy-3-methylbut-2-enyl diphosphate + 2 reduced [2Fe-2S]-[ferredoxin] + 2 H(+) [RHEA:24825]
  isopentenyl diphosphate + 2 oxidized [2Fe-2S]-[ferredoxin] + H2O = (2E)-4-hydroxy-3-methylbut-2-enyl diphosphate + 2 reduced [2Fe-2S]-[ferredoxin] + 2 H(+) [RHEA:24488]

Pathway: isopentenyl diphosphate biosynthesis via DXP pathway (isoprenoid biosynthesis) in Sinosporangium album.
